Organism: Arabidopsis thaliana
Source: MapMan bin assignment (MapMan store resource 532)

Helicase component eIF4A3 (1):
- EIF4A-III (eukaryotic initiation factor 4A-III)

Component Magoh (1):
- MAGO (mago nashi family protein)

Component Y14 (1):
Y14

Component CASC3 (2):
- AT1G15280 (CASC3/Barentsz eIF4AIII binding protein)
- AT1G80000 (CASC3/Barentsz eIF4AIII binding protein)

MapMan bin: RNA processing > RNA homeostasis > Exon Junction complex (EJC) > core components
Identifier: 16.4.5.1
Parent bin: RNA processing > RNA homeostasis > Exon Junction complex (EJC)
Child terms with annotated genes: RNA processing > RNA homeostasis > Exon Junction complex (EJC) > core components > helicase component eIF4A3 (1); RNA processing > RNA homeostasis > Exon Junction complex (EJC) > core components > component Magoh (1); RNA processing > RNA homeostasis > Exon Junction complex (EJC) > core components > component Y14 (1); RNA processing > RNA homeostasis > Exon Junction complex (EJC) > core components > component CASC3 (2)
